Citrate cycle (TCA cycle) - Bacillus shivajii
KEGG pathway bshi00020
Organism: Bacillus shivajii (Prokaryotes > Bacteria > Bacilli > Bacillus)
Genes are placed on KEGG's reference pathway by orthology. The organism may not use every step.
Only part of this genome's gene assignments is listed here.
Class: Metabolism > Carbohydrate metabolism

Citrate cycle, second carbon oxidation, 2-oxoglutarate => oxaloacetate (module M00011, complete in this genome):
1. 2-Oxoglutarate + Enzyme N6-(lipoyl)lysine => [Dihydrolipoyllysine-residue succinyltransferase] S-succinyldihydrolipoyllysine. 2-Oxoglutarate + Thiamin diphosphate <=> 3-Carboxy-1-hydroxypropyl-ThPP + CO2 (R00621, EC 1.2.4.2). Catalysed by 2-oxoglutarate dehydrogenase E1 component: LGQ02_09255. Then: 3-Carboxy-1-hydroxypropyl-ThPP + Enzyme N6-(lipoyl)lysine <=> [Dihydrolipoyllysine-residue succinyltransferase] S-succinyldihydrolipoyllysine + Thiamin diphosphate (R03316, EC 1.2.4.2). Catalysed by 2-oxoglutarate dehydrogenase E1 component: LGQ02_09255. Alternatively: 2-Oxoglutarate + Enzyme N6-(lipoyl)lysine <=> [Dihydrolipoyllysine-residue succinyltransferase] S-succinyldihydrolipoyllysine + CO2 (R01700, EC 1.2.4.2). Catalysed by 2-oxoglutarate dehydrogenase E1 component: LGQ02_09255.
2. [Dihydrolipoyllysine-residue succinyltransferase] S-succinyldihydrolipoyllysine <=> Succinyl-CoA + Enzyme N6-(dihydrolipoyl)lysine. Succinyl-CoA + Enzyme N6-(dihydrolipoyl)lysine <=> CoA + [Dihydrolipoyllysine-residue succinyltransferase] S-succinyldihydrolipoyllysine (R02570, EC 2.3.1.61). Catalysed by 2-oxoglutarate dehydrogenase E2 component (dihydrolipoamide succinyltransferase): odhB (LGQ02_09260).
3. Enzyme N6-(dihydrolipoyl)lysine <=> Enzyme N6-(lipoyl)lysine. Enzyme N6-(dihydrolipoyl)lysine + NAD+ <=> Enzyme N6-(lipoyl)lysine + NADH + H+ (R07618, EC 1.8.1.4). Catalysed by dihydrolipoyl dehydrogenase: lpdA (LGQ02_06835), lpdA (LGQ02_07705), lpdA (LGQ02_13585).
- Alternative to steps 1-2: 2-Oxoglutarate <=> Succinyl-CoA. 2 Reduced ferredoxin + Succinyl-CoA + CO2 + 2 H+ <=> 2 Oxidized ferredoxin + 2-Oxoglutarate + CoA (R01197, EC 1.2.7.11, 1.2.7.3). Catalysed by 2-oxoglutarate/2-oxoacid ferredoxin oxidoreductase subunit alpha: LGQ02_12335, LGQ02_18650; 2-oxoglutarate/2-oxoacid ferredoxin oxidoreductase subunit beta: LGQ02_12330, LGQ02_18655; 2-oxoglutarate ferredoxin oxidoreductase subunit delta: LGQ02_18645; 2-oxoglutarate ferredoxin oxidoreductase subunit gamma: LGQ02_18660.
4. Succinyl-CoA <=> Succinate. ATP + Succinate + CoA <=> ADP + Orthophosphate + Succinyl-CoA (R00405, EC 6.2.1.5). Catalysed by succinyl-CoA synthetase alpha subunit: sucD (LGQ02_12780); succinyl-CoA synthetase beta subunit: sucC (LGQ02_12785).
5. Succinate <=> Fumarate. Quinone + Succinate <=> Hydroquinone + Fumarate (R02164, EC 1.3.5.1). Catalysed by succinate dehydrogenase flavoprotein subunit: sdhA (LGQ02_15195); succinate dehydrogenase iron-sulfur subunit: sdhB (LGQ02_15190).
6. Fumarate <=> (S)-Malate. (S)-Malate <=> Fumarate + H2O (R01082, EC 4.2.1.2). Catalysed by fumarate hydratase, class I: LGQ02_04620; fumarate hydratase, class II: fumC (LGQ02_09180), LGQ02_11065.
7. (S)-Malate => Oxaloacetate. (S)-Malate + NAD+ <=> Oxaloacetate + NADH + H+ (R00342, EC 1.1.1.37). Catalysed by malate dehydrogenase: mdh (LGQ02_15580). Alternatively: (S)-Malate + Quinone <=> Oxaloacetate + Hydroquinone (R00361, EC 1.1.5.4). Catalysed by malate dehydrogenase (quinone): LGQ02_20900.

Citrate cycle, first carbon oxidation, oxaloacetate => 2-oxoglutarate (module M00010, complete in this genome):
1. Oxaloacetate + Acetyl-CoA <=> Citrate. Citrate + CoA <=> Acetyl-CoA + H2O + Oxaloacetate (R00351, EC 2.3.3.5). Catalysed by 2-methylcitrate synthase: citZ (LGQ02_15590).
2. Citrate <=> Isocitrate. Citrate <=> cis-Aconitate + H2O (R01325, EC 4.2.1.3). Catalysed by aconitate hydratase A / 2-methylisocitrate dehydratase: acnA (LGQ02_12025). Then: Isocitrate <=> cis-Aconitate + H2O (R01900, EC 4.2.1.3). Catalysed by aconitate hydratase A / 2-methylisocitrate dehydratase: acnA. Alternatively: Citrate <=> Isocitrate (R01324, EC 4.2.1.3). Catalysed by aconitate hydratase A / 2-methylisocitrate dehydratase: acnA.
3. Isocitrate => 2-Oxoglutarate. Isocitrate + NADP+ <=> Oxalosuccinate + NADPH + H+ (R01899, EC 1.1.1.42). Catalysed by isocitrate dehydrogenase: LGQ02_04670, icd (LGQ02_15585). Then: Oxalosuccinate <=> 2-Oxoglutarate + CO2 (R00268, EC 1.1.1.42). Catalysed by isocitrate dehydrogenase: LGQ02_04670, icd. Alternatively: Isocitrate + NADP+ <=> 2-Oxoglutarate + CO2 + NADPH + H+ (R00267, EC 1.1.1.42). Catalysed by isocitrate dehydrogenase: LGQ02_04670, icd.

Pyruvate oxidation, pyruvate => acetyl-CoA (module M00307, complete in this genome):
1. Pyruvate + Thiamin diphosphate => 2-(alpha-Hydroxyethyl)thiamine diphosphate. Pyruvate + Thiamin diphosphate <=> 2-(alpha-Hydroxyethyl)thiamine diphosphate + CO2 (R00014, EC 1.2.4.1). Catalysed by pyruvate dehydrogenase E1 component subunit alpha: pdhA (LGQ02_06820), pdhA (LGQ02_13600); pyruvate dehydrogenase E1 component subunit beta: LGQ02_13595.
2. 2-(alpha-Hydroxyethyl)thiamine diphosphate + Enzyme N6-(lipoyl)lysine <=> [Dihydrolipoyllysine-residue acetyltransferase] S-acetyldihydrolipoyllysine + Thiamin diphosphate (R03270, EC 1.2.4.1). Catalysed by pyruvate dehydrogenase E1 component subunit alpha: pdhA; pyruvate dehydrogenase E1 component subunit beta: LGQ02_13595.
3. [Dihydrolipoyllysine-residue acetyltransferase] S-acetyldihydrolipoyllysine <=> Acetyl-CoA + Enzyme N6-(dihydrolipoyl)lysine. Acetyl-CoA + Enzyme N6-(dihydrolipoyl)lysine <=> CoA + [Dihydrolipoyllysine-residue acetyltransferase] S-acetyldihydrolipoyllysine (R02569, EC 2.3.1.12). Catalysed by pyruvate dehydrogenase E2 component (dihydrolipoyllysine-residue acetyltransferase): LGQ02_06830, LGQ02_13590.
- Alternative to steps 1-3: Pyruvate => Acetyl-CoA. Pyruvate + CoA + NAD+ <=> Acetyl-CoA + CO2 + NADH + H+ (R00209, EC 1.2.1.104). Catalysed by pyruvate dehydrogenase E1 component subunit alpha: pdhA; pyruvate dehydrogenase E1 component subunit beta: LGQ02_13595; dihydrolipoyl dehydrogenase: lpdA; pyruvate dehydrogenase E2 component (dihydrolipoyllysine-residue acetyltransferase): LGQ02_06830, LGQ02_13590. Alternatively: 2 Reduced ferredoxin + Acetyl-CoA + CO2 + 2 H+ <=> 2 Oxidized ferredoxin + Pyruvate + CoA (R01196, EC 1.2.7.1, 1.2.7.11). Catalysed by pyruvate ferredoxin oxidoreductase alpha subunit: LGQ02_11825; pyruvate ferredoxin oxidoreductase gamma subunit: LGQ02_11820; 2-oxoglutarate/2-oxoacid ferredoxin oxidoreductase subunit alpha: LGQ02_12335, LGQ02_18650; 2-oxoglutarate/2-oxoacid ferredoxin oxidoreductase subunit beta: LGQ02_12330, LGQ02_18655.
4. Enzyme N6-(dihydrolipoyl)lysine <=> Enzyme N6-(lipoyl)lysine. Reaction R07618 (lpdA), as in step 3 of module M00011.

Further reactions:
- Oxaloacetate => Phosphoenolpyruvate. ATP + Oxaloacetate <=> ADP + Phosphoenolpyruvate + CO2 (R00341, EC 4.1.1.49). Catalysed by phosphoenolpyruvate carboxykinase (ATP): pckA (LGQ02_16230).
- Pyruvate => Oxaloacetate. ATP + Pyruvate + HCO3- <=> ADP + Orthophosphate + Oxaloacetate (R00344, EC 6.4.1.1). Catalysed by pyruvate carboxylase: pyc (LGQ02_13480).

Modules complete in this genome:
- Citrate cycle, first carbon oxidation, oxaloacetate => 2-oxoglutarate (M00010)
- Citrate cycle, second carbon oxidation, 2-oxoglutarate => oxaloacetate (M00011)
- Gluconeogenesis, oxaloacetate => fructose-6P (M00003)
- Pyruvate oxidation, pyruvate => acetyl-CoA (M00307)
